Organism: Ceratocystis fimbriata CBS 114723. Proteins placed by automatic annotation (unreviewed entries).

Sub-pathway: UMP from uridine
Step 1 of 1: uridine/cytidine kinase (EC 2.7.1.48). Genes: urk1 (CFIMG_000894RA, A0A2C5XIY1)
  uridine + ATP = UMP + ADP + H(+) [RHEA:16825]
  cytidine + ATP = CMP + ADP + H(+) [RHEA:24674]

Pathway: UMP biosynthesis via salvage pathway (pyrimidine metabolism) in Ceratocystis fimbriata CBS 114723.
